Organism: Zea mays CML333
Source: MaizeGDB_E2P2_CML333 E2P2 pathway table (computationally predicted pathway/genome database)

Reactions in order:
1. UDP-α-D-glucose + coniferyl alcohol => H+ + coniferin + UDP (EC 2.4.1.111)
   enzyme: coniferyl-alcohol glucosyltransferase, encoded by Zm00026ab057210, Zm00026ab159890, Zm00026ab243180, Zm00026ab356200, Zm00026ab402390
   follows step 2
2. H2O + coniferin => coniferyl alcohol + D-glucopyranose (EC 3.2.1.126)
   no enzyme is linked to this step in the database

Genes (5): Zm00026ab057210, Zm00026ab159890, Zm00026ab243180, Zm00026ab356200, Zm00026ab402390

The pathway described above is: coniferin metabolism

Identifier: PWY-116
Pathway class: Lignin Biosynthesis; Phenylpropanoid Derivative Degradation
Evidence in the reference record: experimental
References: PMID 11042211, 10973093, 5593877, 4731963, 11430981, 15907484, 11960740, 14503002, 10430877, 14709025, 15986215, 7765617, 7724669, 10412914, 27355, 10853, 6210530, 15144378

Summary (from the reference record of this pathway):
General background: Glucosyltransferases as one subclass of glycosyltransferases are involved in the glucosylation of a broad variety of secondary plant metabolites, amongst them monolignols involved in the metabolic sequence of lignin biosynthesis. Modifying enzymes such as the multigene family of glucosyltransferases contribute to the plasticity of metabolism where corresponding products are either involved in a particular biosynthetic route or may act as gateways into different metabolic pathways [PMID 11042211] [PMID 10973093]. The presence and significance to lignification of glucosylated cinnamyl alcohols in the cambium of woody plants were emphasized several decades ago by Freudenberg [PMID 5593877]. Although glucosyltransferases in general may cover a broad substrate spectrum it has been demonstrated that certain glucosyltransferases exhibit a rather strict specificity towards their substrates [PMID 4731963] [PMID 11430981] [PMID 15907484]. Extensive research has revised the view about how the metabolic sequence for lignin formation proceeds in plants. It appears that the interconversion of lignin precursors may occur at varied points along the lignification pathway, along a preferred metabolic route, but most probably not at the phenylpropanoid acid stage [PMID 11960740] [PMID 14503002]. Furthermore, the ratio of guaiacyl to syringyl units can be modified at the level of CoA esters, cinnamyl aldehydes [PMID 10430877], cinnamyl alcohols [PMID 14709025] and monolignol glucosides. However, it is still a matter of debate whether and to what extent monomeric alcohol and aldehyde glucosides are involved in the in vivo lignin biosynthesis [PMID 11430981] [PMID 15986215] and more research is needed to address this issue. The CAGT activity obtained from seasonal harvests of cambium and developing xylem appeared synchronously with resumption of cambial cell-division activity and is, as its product coniferin, completely undetectable in dormant tissues. This link between cambial and enzymatic activity still remains to be demonstrated for the enzymatic counterpart of this pathway, the coniferin specific β-glucosidase [PMID 7765617] [PMID 7724669] [PMID 10412914] which liberates the aglycones and makes them available for the final assembly of lignin. The turnover of coniferin in pine seedlings has been measured with a half life in the order of 60 to 120 hr, but a quantitative correlation between coniferin turnover and lignification could not be established [PMID 27355]. Coniferin accumulation appears to be under hormonal control. The metabolization of exogenous coniferin in dependence on hormone supplements has been demonstrated in cell cultures of Pinus strobus cambium. A combination of auxin-cytokinin in the media quickly abolished exogenous applied coniferin whereas the control experiment (auxin and cytokinin alone) had no such effect. It was discussed that a defined ratio of auxin to cytokinin promotes coniferin hydrolysis as demonstrated in various plant tissues and that the varying ratio of this plant hormones throughout the cambial region may be the regulative principle for the observed spatial and temporal phenomenon of accumulation or disappearance of coniferin. Proof for the significance of exogenous and endogenous signals on the biosynthesis of phenylpropanoids and their derivatives is also the recently published accumulation of coniferin and syringin upon light induction in roots of Arabidopsis thaliana [PMID 15144378]. The reported coniferin accumulation is the result of a high-irradiance response (HIR) demonstrating the involvement of primary photoreceptors such as phytochrome and cryptochrome. About the pathway: The most prominent monolignol glucoside accumulating in a variety of plants is the 4-O-β-D-glucopyranoside of trans-coniferyl alcohol, i.e. coniferin. The enzyme catalyzing the formation of coniferin has been purified from different plant sources [PMID 10853] and appears to be most active in developing xylem of gymnosperms [PMID 6210530] [PMID 11430981]. The UDPG:coniferyl alcohol glucosyltransferase (CAGT) also glucosylates sinapyl alcohol with high efficiency in pine cambium and cell cultures of Forsythia and Rosa spec. [PMID 10853]. In addition, coniferyl and sinapyl aldehydes have been converted with comparable catalytic efficiency [PMID 6210530] [PMID 11430981] [PMID 10853] (monolignol glucosides biosynthesis). The coniferin specific β-glucosidase (and isomers thereof) was isolated from the differentiating xylem of pines and characterized with regard to biochemical and molecular features [PMID 7765617] [PMID 7724669] [PMID 10412914]. The β-glucosidase specifically acts on coniferin and syringin and has been shown to be exclusively localized to the differentiating xylem [PMID 7724669] supporting a potential role of the enzyme in the lignification process. The in vitro finding that coniferylaldehyde glucoside can be enzymatically derive from coniferin and that the aldehyde glucoside can be deglucosylated to yield coniferylaldehyde suggest an alternative pathway for coniferin to enter the monolignol biosynthetic route [PMID 15986215].
